One subsystem of AGORA2 Brevibacillus borstelensis AK1, a genome-scale metabolic model of Brevibacillus borstelensis AK1, version 2.01: 10 reactions and 16 genes.

1. 4-hydroxy-tetrahydrodipicolinate synthase
   L-Aspartate 4-semialdehyde + Pyruvate <=> 4-hydroxy-tetrahydrodipicolinate + H2O + H+  (cytosol)
   Genes: 1300222.3.203.peg or 1300222.3.5087.peg

2. 4-hydroxy-tetrahydrodipicolinate reductase
   4-hydroxy-tetrahydrodipicolinate + H+ + NADH <=> H2O + NAD+ + 2,3,4,5-Tetrahydrodipicolinate  (cytosol)
   Genes: 1300222.3.1252.peg

3. L,L-diaminopimelate aminotransferase (irreversible)
   L-glutamate + H2O + H+ + 2,3,4,5-Tetrahydrodipicolinate => LL-2,6-Diaminoheptanedioate + 2-Oxoglutarate  (cytosol)
   Genes: 1300222.3.664.peg

4. N-acetyl-L,L-diaminopimelate deacetylase, EC 3.5.1.47
   H2O + N6-Acetyl-LL-2,6-diaminoheptanedioate <=> LL-2,6-Diaminoheptanedioate + Acetate  (cytosol)
   Genes: 1300222.3.3146_17.peg or 1300222.3.513_17.peg
   MetaNetX MNXR6536

5. Acetyl-L,L-diaminopimelate aminotransferase, EC 2.6.1.-
   2-Oxoglutarate + N6-Acetyl-LL-2,6-diaminoheptanedioate <=> N Acetyl L 2 amino 6 oxopimelate + L-glutamate  (cytosol)
   Genes: 1300222.3.3440.peg or 1300222.3.662.peg
   MetaNetX MNXR36038

6. succinyldiaminopimelate transaminase, EC 2.6.1.17
   2-Oxoglutarate + N-Succinyl-LL-2,6-diaminoheptanedioate <=> L-glutamate + N-Succinyl-2-L-amino-6-oxoheptanedioate  (cytosol)
   Genes: 1300222.3.663_8.peg
   MetaNetX MNXR32377

7. Lysine biosynthesis AAA pathway 2/AcetylCoA to Lysine
   N2-Acetyl-L-aminoadipyl-delta-phosphate + NADPH => N2-Acetyl-L-aminoadipate semialdehyde + NADP+ + phosphate  (cytosol)
   Genes: g.31926.CDS.236
   MetaNetX MNXR22677

8. diaminopimelate decarboxylase, EC 4.1.1.20
   meso-2,6-Diaminoheptanedioate + H+ => CO2 + L-lysine  (cytosol)
   Genes: 1300222.3.4732_22.peg or 1300222.3.4908_21.peg or 1300222.3.5_22.peg
   MetaNetX MNXR1430

9. Lysine 2,3-aminomutase (EC 5.4.3.2)
   L-lysine <=> (3S)-3,6-Diaminohexanoate  (cytosol)
   Genes: g.31926.CDS.2598
   MetaNetX MNXR3345

10. lysine decarboxylase, EC 4.1.1.18
   H+ + L-lysine => 1,5-Diaminopentane + CO2  (cytosol)
   Genes: g.31926.CDS.4732 or g.31926.CDS.326
   MetaNetX MNXR3346

Subsystem: Lysine metabolism